Fatty acid biosynthesis - Paramagnetospirillum magneticum
KEGG pathway mag00061
Organism: Paramagnetospirillum magneticum (Prokaryotes > Bacteria > Alphaproteobacteria > Paramagnetospirillum)
The steps and any description are KEGG's general ones. This genome's genes are matched to them by orthology.
Class: Metabolism > Lipid metabolism

Fatty acid biosynthesis, elongation (module M00083, complete in this genome):
1. Acetyl-[acyl-carrier protein] + Malonyl-[acyl-carrier protein] => Acetoacetyl-[acp]. Acetyl-[acyl-carrier protein] + Malonyl-[acyl-carrier protein] <=> Acetoacetyl-[acp] + CO2 + Acyl-carrier protein (R04355, EC 2.3.1.179). Catalysed by 3-oxoacyl-[acyl-carrier-protein] synthase II: amb2108.
2. Acetoacetyl-[acp] <=> (3R)-3-Hydroxybutanoyl-[acyl-carrier protein]. (3R)-3-Hydroxybutanoyl-[acyl-carrier protein] + NADP+ <=> Acetoacetyl-[acp] + NADPH + H+ (R04533, EC 1.1.1.100). Catalysed by 3-oxoacyl-[acyl-carrier protein] reductase: amb2106, amb2150, amb2842.
3. (3R)-3-Hydroxybutanoyl-[acyl-carrier protein] <=> But-2-enoyl-[acyl-carrier protein]. (3R)-3-Hydroxybutanoyl-[acyl-carrier protein] <=> But-2-enoyl-[acyl-carrier protein] + H2O (R04428, EC 4.2.1.59). Catalysed by 3-hydroxyacyl-[acyl-carrier-protein] dehydratase: amb2487.
4. But-2-enoyl-[acyl-carrier protein] <=> Butyryl-[acp]. Butyryl-[acp] + NAD+ <=> But-2-enoyl-[acyl-carrier protein] + NADH + H+ (R04429, EC 1.3.1.9). Catalysed by enoyl-[acyl-carrier protein] reductase I: amb1591, amb4226; enoyl-[acyl-carrier protein] reductase II: amb1613. Alternatively: Butyryl-[acp] + NADP+ <=> But-2-enoyl-[acyl-carrier protein] + NADPH + H+ (R04430, EC 1.3.1.10). Catalysed by enoyl-[acyl-carrier protein] reductase I: amb1591, amb4226.
5. Butyryl-[acp] + Malonyl-[acyl-carrier protein] => 3-Oxohexanoyl-[acp]. Butyryl-[acp] + Malonyl-[acyl-carrier protein] <=> 3-Oxohexanoyl-[acp] + CO2 + Acyl-carrier protein (R04952, EC 2.3.1.179). Catalysed by 3-oxoacyl-[acyl-carrier-protein] synthase II: amb2108.
6. 3-Oxohexanoyl-[acp] <=> (3R)-3-Hydroxyhexanoyl-[acyl-carrier protein]. (3R)-3-Hydroxyhexanoyl-[acyl-carrier protein] + NADP+ <=> 3-Oxohexanoyl-[acp] + NADPH + H+ (R04953, EC 1.1.1.100). Catalysed by 3-oxoacyl-[acyl-carrier protein] reductase: amb2106, amb2150, amb2842.
7. (3R)-3-Hydroxyhexanoyl-[acyl-carrier protein] <=> trans-Hex-2-enoyl-[acp]. (3R)-3-Hydroxyhexanoyl-[acyl-carrier protein] <=> trans-Hex-2-enoyl-[acp] + H2O (R04954, EC 4.2.1.59). Catalysed by 3-hydroxyacyl-[acyl-carrier-protein] dehydratase: amb2487.
8. trans-Hex-2-enoyl-[acp] <=> Hexanoyl-[acp]. Hexanoyl-[acp] + NAD+ <=> trans-Hex-2-enoyl-[acp] + NADH + H+ (R04955, EC 1.3.1.9). Catalysed by enoyl-[acyl-carrier protein] reductase I: amb1591, amb4226; enoyl-[acyl-carrier protein] reductase II: amb1613. Alternatively: Hexanoyl-[acp] + NADP+ <=> trans-Hex-2-enoyl-[acp] + NADPH + H+ (R04956, EC 1.3.1.10). Catalysed by enoyl-[acyl-carrier protein] reductase I: amb1591, amb4226.
9. Hexanoyl-[acp] + Malonyl-[acyl-carrier protein] => 3-Oxooctanoyl-[acp]. Hexanoyl-[acp] + Malonyl-[acyl-carrier protein] <=> 3-Oxooctanoyl-[acp] + CO2 + Acyl-carrier protein (R04957, EC 2.3.1.179). Catalysed by 3-oxoacyl-[acyl-carrier-protein] synthase II: amb2108.
10. 3-Oxooctanoyl-[acp] <=> (3R)-3-Hydroxyoctanoyl-[acyl-carrier protein]. (3R)-3-Hydroxyoctanoyl-[acyl-carrier protein] + NADP+ <=> 3-Oxooctanoyl-[acp] + NADPH + H+ (R04536, EC 1.1.1.100). Catalysed by 3-oxoacyl-[acyl-carrier protein] reductase: amb2106, amb2150, amb2842.
11. (3R)-3-Hydroxyoctanoyl-[acyl-carrier protein] <=> trans-Oct-2-enoyl-[acp]. (3R)-3-Hydroxyoctanoyl-[acyl-carrier protein] <=> trans-Oct-2-enoyl-[acp] + H2O (R04537, EC 4.2.1.59). Catalysed by 3-hydroxyacyl-[acyl-carrier-protein] dehydratase: amb2487.
12. trans-Oct-2-enoyl-[acp] <=> Octanoyl-[acp]. Octanoyl-[acp] + NAD+ <=> trans-Oct-2-enoyl-[acp] + NADH + H+ (R04958, EC 1.3.1.9). Catalysed by enoyl-[acyl-carrier protein] reductase I: amb1591, amb4226; enoyl-[acyl-carrier protein] reductase II: amb1613. Alternatively: Octanoyl-[acp] + NADP+ <=> trans-Oct-2-enoyl-[acp] + NADPH + H+ (R04959, EC 1.3.1.10). Catalysed by enoyl-[acyl-carrier protein] reductase I: amb1591, amb4226.
13. Octanoyl-[acp] + Malonyl-[acyl-carrier protein] => 3-Oxodecanoyl-[acp]. Octanoyl-[acp] + Malonyl-[acyl-carrier protein] <=> 3-Oxodecanoyl-[acp] + CO2 + Acyl-carrier protein (R04960, EC 2.3.1.179). Catalysed by 3-oxoacyl-[acyl-carrier-protein] synthase II: amb2108.
14. 3-Oxodecanoyl-[acp] <=> (3R)-3-Hydroxydecanoyl-[acyl-carrier protein]. (3R)-3-Hydroxydecanoyl-[acyl-carrier protein] + NADP+ <=> 3-Oxodecanoyl-[acp] + NADPH (R04534, EC 1.1.1.100). Catalysed by 3-oxoacyl-[acyl-carrier protein] reductase: amb2106, amb2150, amb2842.
15. (3R)-3-Hydroxydecanoyl-[acyl-carrier protein] <=> trans-Dec-2-enoyl-[acp]. (3R)-3-Hydroxydecanoyl-[acyl-carrier protein] <=> trans-Dec-2-enoyl-[acp] + H2O (R04535, EC 4.2.1.59). Catalysed by 3-hydroxyacyl-[acyl-carrier-protein] dehydratase: amb2487.
16. trans-Dec-2-enoyl-[acp] <=> Decanoyl-[acp]. Decanoyl-[acp] + NAD+ <=> trans-Dec-2-enoyl-[acp] + NADH + H+ (R04961, EC 1.3.1.9). Catalysed by enoyl-[acyl-carrier protein] reductase I: amb1591, amb4226; enoyl-[acyl-carrier protein] reductase II: amb1613. Alternatively: Decanoyl-[acp] + NADP+ <=> trans-Dec-2-enoyl-[acp] + NADPH + H+ (R04962, EC 1.3.1.10). Catalysed by enoyl-[acyl-carrier protein] reductase I: amb1591, amb4226.
17. Decanoyl-[acp] + Malonyl-[acyl-carrier protein] => 3-Oxododecanoyl-[acp]. Decanoyl-[acp] + Malonyl-[acyl-carrier protein] <=> 3-Oxododecanoyl-[acp] + CO2 + Acyl-carrier protein (R04963, EC 2.3.1.179). Catalysed by 3-oxoacyl-[acyl-carrier-protein] synthase II: amb2108.
18. 3-Oxododecanoyl-[acp] <=> (3R)-3-Hydroxydodecanoyl-[acyl-carrier protein]. (3R)-3-Hydroxydodecanoyl-[acyl-carrier protein] + NADP+ <=> 3-Oxododecanoyl-[acp] + NADPH + H+ (R04964, EC 1.1.1.100). Catalysed by 3-oxoacyl-[acyl-carrier protein] reductase: amb2106, amb2150, amb2842.
19. (3R)-3-Hydroxydodecanoyl-[acyl-carrier protein] <=> trans-Dodec-2-enoyl-[acp]. (3R)-3-Hydroxydodecanoyl-[acyl-carrier protein] <=> trans-Dodec-2-enoyl-[acp] + H2O (R04965, EC 4.2.1.59). Catalysed by 3-hydroxyacyl-[acyl-carrier-protein] dehydratase: amb2487.
20. trans-Dodec-2-enoyl-[acp] <=> Dodecanoyl-[acyl-carrier protein]. Dodecanoyl-[acyl-carrier protein] + NAD+ <=> trans-Dodec-2-enoyl-[acp] + NADH + H+ (R04724, EC 1.3.1.9). Catalysed by enoyl-[acyl-carrier protein] reductase I: amb1591, amb4226; enoyl-[acyl-carrier protein] reductase II: amb1613. Alternatively: Dodecanoyl-[acyl-carrier protein] + NADP+ <=> trans-Dodec-2-enoyl-[acp] + NADPH + H+ (R04725, EC 1.3.1.10). Catalysed by enoyl-[acyl-carrier protein] reductase I: amb1591, amb4226.
21. Dodecanoyl-[acyl-carrier protein] + Malonyl-[acyl-carrier protein] => 3-Oxotetradecanoyl-[acp]. Dodecanoyl-[acyl-carrier protein] + Malonyl-[acyl-carrier protein] <=> 3-Oxotetradecanoyl-[acp] + CO2 + Acyl-carrier protein (R04726, EC 2.3.1.179). Catalysed by 3-oxoacyl-[acyl-carrier-protein] synthase II: amb2108.
22. 3-Oxotetradecanoyl-[acp] <=> (3R)-3-Hydroxytetradecanoyl-[acyl-carrier protein]. (3R)-3-Hydroxytetradecanoyl-[acyl-carrier protein] + NADP+ <=> 3-Oxotetradecanoyl-[acp] + NADPH + H+ (R04566, EC 1.1.1.100). Catalysed by 3-oxoacyl-[acyl-carrier protein] reductase: amb2106, amb2150, amb2842.
23. (3R)-3-Hydroxytetradecanoyl-[acyl-carrier protein] <=> trans-Tetradec-2-enoyl-[acp]. (3R)-3-Hydroxytetradecanoyl-[acyl-carrier protein] <=> trans-Tetradec-2-enoyl-[acp] + H2O (R04568, EC 4.2.1.59). Catalysed by 3-hydroxyacyl-[acyl-carrier-protein] dehydratase: amb2487.
24. trans-Tetradec-2-enoyl-[acp] <=> Tetradecanoyl-[acp]. Tetradecanoyl-[acp] + NAD+ <=> trans-Tetradec-2-enoyl-[acp] + NADH + H+ (R04966, EC 1.3.1.9). Catalysed by enoyl-[acyl-carrier protein] reductase I: amb1591, amb4226; enoyl-[acyl-carrier protein] reductase II: amb1613. Alternatively: Tetradecanoyl-[acp] + NADP+ <=> trans-Tetradec-2-enoyl-[acp] + NADPH + H+ (R04967, EC 1.3.1.10). Catalysed by enoyl-[acyl-carrier protein] reductase I: amb1591, amb4226.
25. Tetradecanoyl-[acp] + Malonyl-[acyl-carrier protein] => 3-Oxohexadecanoyl-[acp]. Tetradecanoyl-[acp] + Malonyl-[acyl-carrier protein] <=> 3-Oxohexadecanoyl-[acp] + CO2 + Acyl-carrier protein (R04968, EC 2.3.1.179). Catalysed by 3-oxoacyl-[acyl-carrier-protein] synthase II: amb2108.
26. 3-Oxohexadecanoyl-[acp] <=> (3R)-3-Hydroxypalmitoyl-[acyl-carrier protein]. (3R)-3-Hydroxypalmitoyl-[acyl-carrier protein] + NADP+ <=> 3-Oxohexadecanoyl-[acp] + NADPH + H+ (R04543, EC 1.1.1.100). Catalysed by 3-oxoacyl-[acyl-carrier protein] reductase: amb2106, amb2150, amb2842.
27. (3R)-3-Hydroxypalmitoyl-[acyl-carrier protein] <=> trans-Hexadec-2-enoyl-[acp]. (3R)-3-Hydroxypalmitoyl-[acyl-carrier protein] <=> trans-Hexadec-2-enoyl-[acp] + H2O (R04544, EC 4.2.1.59). Catalysed by 3-hydroxyacyl-[acyl-carrier-protein] dehydratase: amb2487.
28. trans-Hexadec-2-enoyl-[acp] <=> Hexadecanoyl-[acp]. Hexadecanoyl-[acp] + NAD+ <=> trans-Hexadec-2-enoyl-[acp] + NADH + H+ (R04969, EC 1.3.1.9). Catalysed by enoyl-[acyl-carrier protein] reductase I: amb1591, amb4226; enoyl-[acyl-carrier protein] reductase II: amb1613. Alternatively: Hexadecanoyl-[acp] + NADP+ <=> trans-Hexadec-2-enoyl-[acp] + NADPH + H+ (R04970, EC 1.3.1.10). Catalysed by enoyl-[acyl-carrier protein] reductase I: amb1591, amb4226.

Fatty acid biosynthesis, initiation (module M00082, complete in this genome):
1. Acetyl-CoA <=> Malonyl-CoA. ATP + Acetyl-CoA + HCO3- <=> ADP + Orthophosphate + Malonyl-CoA (R00742, EC 6.4.1.2). Catalysed by acetyl-CoA carboxylase, biotin carboxylase subunit: amb2708; acetyl-CoA carboxylase carboxyl transferase subunit alpha: mpsA (amb4204); acetyl-CoA carboxylase carboxyl transferase subunit beta: amb4012; acetyl-CoA carboxylase biotin carboxyl carrier protein: amb2707.
2. Malonyl-CoA => Malonyl-[acyl-carrier protein]. Malonyl-CoA + Acyl-carrier protein <=> CoA + Malonyl-[acyl-carrier protein] (R01626, EC 2.3.1.39). Catalysed by [acyl-carrier-protein] S-malonyltransferase: amb2105.
3. From the substrate of step 1: Acetyl-CoA => Acetyl-[acyl-carrier protein]. Reaction R01624. No gene is listed for this step.
4. Acetyl-[acyl-carrier protein] + Malonyl-[acyl-carrier protein] => Acetoacetyl-[acp]. Reaction R04355 (amb2108), as in step 1 of module M00083.
  Alternative to steps 3-4: Acetyl-CoA + Malonyl-[acyl-carrier protein] => Acetoacetyl-[acp]. Acetyl-CoA + Malonyl-[acyl-carrier protein] <=> Acetoacetyl-[acp] + CoA + CO2 (R10707, EC 2.3.1.180). Catalysed by 3-oxoacyl-[acyl-carrier-protein] synthase III: amb2354.

Further reactions:
  Hexadecanoic acid => Palmitoyl-CoA. ATP + Hexadecanoic acid + CoA <=> AMP + Palmitoyl-CoA + Diphosphate (R01280, EC 6.2.1.3). Catalysed by long-chain-fatty-acid---CoA ligase: amb2600, amb3589.
  Acyl-[acyl-carrier protein] + Malonyl-[acyl-carrier protein] => 3-Oxoacyl-[acyl-carrier protein]. Acyl-[acyl-carrier protein] + Malonyl-[acyl-carrier protein] <=> 3-Oxoacyl-[acyl-carrier protein] + CO2 + Acyl-carrier protein (R02768, EC 2.3.1.179). Catalysed by 3-oxoacyl-[acyl-carrier-protein] synthase II: amb2108.
  3-Oxoacyl-[acyl-carrier protein] <=> (3R)-3-Hydroxyacyl-[acyl-carrier protein]. (3R)-3-Hydroxyacyl-[acyl-carrier protein] + NADP+ <=> 3-Oxoacyl-[acyl-carrier protein] + NADPH + H+ (R02767, EC 1.1.1.100). Catalysed by 3-oxoacyl-[acyl-carrier protein] reductase: amb2106, amb2150, amb2842.
  (3R)-3-Hydroxyacyl-[acyl-carrier protein] <=> trans-2,3-Dehydroacyl-[acyl-carrier protein]. (3R)-3-Hydroxyacyl-[acyl-carrier protein] <=> trans-2,3-Dehydroacyl-[acyl-carrier protein] + H2O (R10208, EC 4.2.1.59). Catalysed by 3-hydroxyacyl-[acyl-carrier-protein] dehydratase: amb2487.
  trans-2,3-Dehydroacyl-[acyl-carrier protein] <=> Acyl-[acyl-carrier protein]. Acyl-[acyl-carrier protein] + NAD+ <=> trans-2,3-Dehydroacyl-[acyl-carrier protein] + NADH + H+ (R01403, EC 1.3.1.9). Catalysed by enoyl-[acyl-carrier protein] reductase I: amb1591, amb4226; enoyl-[acyl-carrier protein] reductase II: amb1613.
  trans-2,3-Dehydroacyl-[acyl-carrier protein] <=> Acyl-[acyl-carrier protein]. Acyl-[acyl-carrier protein] + NADP+ <=> trans-2,3-Dehydroacyl-[acyl-carrier protein] + NADPH + H+ (R01404, EC 1.3.1.10). Catalysed by enoyl-[acyl-carrier protein] reductase I: amb1591, amb4226.
  Hexadecanoyl-[acp] + Malonyl-[acyl-carrier protein] => 3-Oxostearoyl-[acp]. Hexadecanoyl-[acp] + Malonyl-[acyl-carrier protein] <=> 3-Oxostearoyl-[acp] + Acyl-carrier protein + CO2 (R07762, EC 2.3.1.179). Catalysed by 3-oxoacyl-[acyl-carrier-protein] synthase II: amb2108.
  3-Oxostearoyl-[acp] <=> (3R)-3-Hydroxyoctadecanoyl-[acyl-carrier protein]. 3-Oxostearoyl-[acp] + NADPH + H+ <=> (3R)-3-Hydroxyoctadecanoyl-[acyl-carrier protein] + NADP+ (R07763, EC 1.1.1.100). Catalysed by 3-oxoacyl-[acyl-carrier protein] reductase: amb2106, amb2150, amb2842.
  (3R)-3-Hydroxyoctadecanoyl-[acyl-carrier protein] <=> (2E)-Octadecenoyl-[acp]. (3R)-3-Hydroxyoctadecanoyl-[acyl-carrier protein] <=> (2E)-Octadecenoyl-[acp] + H2O (R07764, EC 2.3.1.-, 4.2.1.-). Catalysed by 3-hydroxyacyl-[acyl-carrier-protein] dehydratase: amb2487.
  (2E)-Octadecenoyl-[acp] <=> Octadecanoyl-[acyl-carrier protein]. (2E)-Octadecenoyl-[acp] + NADH + H+ <=> Octadecanoyl-[acyl-carrier protein] + NAD+ (R07765, EC 1.3.1.9). Catalysed by enoyl-[acyl-carrier protein] reductase I: amb1591, amb4226; enoyl-[acyl-carrier protein] reductase II: amb1613.
  Long-chain fatty acid => Long-chain acyl-CoA. ATP + Long-chain fatty acid + CoA <=> AMP + Diphosphate + Long-chain acyl-CoA (R00390, EC 6.2.1.3). Catalysed by long-chain-fatty-acid---CoA ligase: amb2600, amb3589.

Other genes on the map:
  amb2107: Acyl carrier protein [K02078]

Modules complete in this genome:
  beta-Oxidation, acyl-CoA synthesis (M00086)
  Fatty acid biosynthesis, initiation (M00082)
  Fatty acid biosynthesis, elongation (M00083)
